Protein homeostasis > ubiquitin-proteasome system > ubiquitin-fold protein conjugation > ubiquitin conjugation (ubiquitylation) > ubiquitin-ligase E3 activities > RING-domain E3 ligase activities > RING-H2-class ligase activities
Schrenkiella parvula, MapMan bin assignment (PLAZA 5.0)

Identifier: 19.2.2.1.4.3.3
Parent bin: Protein homeostasis > ubiquitin-proteasome system > ubiquitin-fold protein conjugation > ubiquitin conjugation (ubiquitylation) > ubiquitin-ligase E3 activities > RING-domain E3 ligase activities
Child terms with annotated genes: Protein homeostasis > ubiquitin-proteasome system > ubiquitin-fold protein conjugation > ubiquitin conjugation (ubiquitylation) > ubiquitin-ligase E3 activities > RING-domain E3 ligase activities > RING-H2-class ligase activities > ATL-subclass ligase (73); Protein homeostasis > ubiquitin-proteasome system > ubiquitin-fold protein conjugation > ubiquitin conjugation (ubiquitylation) > ubiquitin-ligase E3 activities > RING-domain E3 ligase activities > RING-H2-class ligase activities > BTL-subclass ligase (13); Protein homeostasis > ubiquitin-proteasome system > ubiquitin-fold protein conjugation > ubiquitin conjugation (ubiquitylation) > ubiquitin-ligase E3 activities > RING-domain E3 ligase activities > RING-H2-class ligase activities > CTL-subclass ligase (16); Protein homeostasis > ubiquitin-proteasome system > ubiquitin-fold protein conjugation > ubiquitin conjugation (ubiquitylation) > ubiquitin-ligase E3 activities > RING-domain E3 ligase activities > RING-H2-class ligase activities > ubiquitin protein ligase (BRIZ) (2); Protein homeostasis > ubiquitin-proteasome system > ubiquitin-fold protein conjugation > ubiquitin conjugation (ubiquitylation) > ubiquitin-ligase E3 activities > RING-domain E3 ligase activities > RING-H2-class ligase activities > ubiquitin protein ligase (RIN) (2); Protein homeostasis > ubiquitin-proteasome system > ubiquitin-fold protein conjugation > ubiquitin conjugation (ubiquitylation) > ubiquitin-ligase E3 activities > RING-domain E3 ligase activities > RING-H2-class ligase activities > ubiquitin protein ligase (RFI2) (2); Protein homeostasis > ubiquitin-proteasome system > ubiquitin-fold protein conjugation > ubiquitin conjugation (ubiquitylation) > ubiquitin-ligase E3 activities > RING-domain E3 ligase activities > RING-H2-class ligase activities > ubiquitin protein ligase (RIE1) (11); Protein homeostasis > ubiquitin-proteasome system > ubiquitin-fold protein conjugation > ubiquitin conjugation (ubiquitylation) > ubiquitin-ligase E3 activities > RING-domain E3 ligase activities > RING-H2-class ligase activities > ubiquitin protein ligase (BRH) (6)

Protein homeostasis > ubiquitin-proteasome system > ubiquitin-fold protein conjugation > ubiquitin conjugation (ubiquitylation) > ubiquitin-ligase E3 activities > RING-domain E3 ligase activities > RING-H2-class ligase activities > ATL-subclass ligase (73):
Sp1g03170, Sp1g18520, Sp1g19980, Sp1g19990, Sp1g20000, Sp1g20010, Sp1g21260, Sp1g28520, Sp1g28930, Sp1g30080, Sp1g36090, Sp1g36100, Sp1g39290, Sp1g40310, Sp2g08300, Sp2g11480, Sp2g20640, Sp2g30530, Sp2g30610, Sp3g02530, Sp3g04050, Sp3g12630, Sp3g14990, Sp3g16850, Sp3g16860,
Sp3g17020, Sp3g18410, Sp3g27200, Sp3g30810, Sp3g31140, Sp3g32140, Sp3g33350, Sp4g10760, Sp4g16350, Sp4g17270, Sp4g17280, Sp4g17640, Sp4g18160, Sp4g24510, Sp4g24520, Sp4g28220, Sp4g29500, Sp5g00830, Sp5g01650, Sp5g03000, Sp5g27290, Sp5g27310, Sp5g27380, Sp5g29570, Sp5g31570,
Sp6g07260, Sp6g08410, Sp6g08420, Sp6g08430, Sp6g15280, Sp6g19430, Sp6g20280, Sp6g26620, Sp6g33070, Sp6g36370, Sp6g37090, Sp7g01700, Sp7g14470, Sp7g16180, Sp7g16200, Sp7g16940, Sp7g21970, Sp7g26870, Sp7g28280, Sp7g31300, Sp7g33260, Sp7g33620, Sp7g35780

Protein homeostasis > ubiquitin-proteasome system > ubiquitin-fold protein conjugation > ubiquitin conjugation (ubiquitylation) > ubiquitin-ligase E3 activities > RING-domain E3 ligase activities > RING-H2-class ligase activities > BTL-subclass ligase (13):
Sp1g37170, Sp1g38040, Sp1g41140, Sp2g28000, Sp3g11620, Sp3g17970, Sp4g21980, Sp4g23160, Sp5g05980, Sp5g15060, Sp6g18170, Sp6g21250, Sp7g24300

Protein homeostasis > ubiquitin-proteasome system > ubiquitin-fold protein conjugation > ubiquitin conjugation (ubiquitylation) > ubiquitin-ligase E3 activities > RING-domain E3 ligase activities > RING-H2-class ligase activities > CTL-subclass ligase (16):
- Sp1g16030
- Sp1g33980
- Sp1g39770
- Sp2g07690
- Sp2g22580
- Sp3g13270
- Sp3g17930
- Sp3g28780
- Sp4g19460
- Sp5g14600
- Sp5g28950
- Sp6g14370
- Sp6g14380
- Sp6g32800
- Sp7g29310
- Sp7g31770

Protein homeostasis > ubiquitin-proteasome system > ubiquitin-fold protein conjugation > ubiquitin conjugation (ubiquitylation) > ubiquitin-ligase E3 activities > RING-domain E3 ligase activities > RING-H2-class ligase activities > ubiquitin protein ligase (BRIZ) (2):
Sp2g26300 Sp5g35210

Protein homeostasis > ubiquitin-proteasome system > ubiquitin-fold protein conjugation > ubiquitin conjugation (ubiquitylation) > ubiquitin-ligase E3 activities > RING-domain E3 ligase activities > RING-H2-class ligase activities > ubiquitin protein ligase (RIN) (2):
- Sp6g13610
- Sp7g23250

Protein homeostasis > ubiquitin-proteasome system > ubiquitin-fold protein conjugation > ubiquitin conjugation (ubiquitylation) > ubiquitin-ligase E3 activities > RING-domain E3 ligase activities > RING-H2-class ligase activities > ubiquitin protein ligase (RFI2) (2):
- Sp3g04390
- Sp4g29640

Protein homeostasis > ubiquitin-proteasome system > ubiquitin-fold protein conjugation > ubiquitin conjugation (ubiquitylation) > ubiquitin-ligase E3 activities > RING-domain E3 ligase activities > RING-H2-class ligase activities > ubiquitin protein ligase (RIE1) (11):
Sp1g11320 Sp2g01410 Sp2g13185 Sp4g27830 Sp5g02190 Sp5g23070 Sp5g35410 Sp6g05790 Sp6g17820 Sp7g24540 Sp7g30370

Protein homeostasis > ubiquitin-proteasome system > ubiquitin-fold protein conjugation > ubiquitin conjugation (ubiquitylation) > ubiquitin-ligase E3 activities > RING-domain E3 ligase activities > RING-H2-class ligase activities > ubiquitin protein ligase (BRH) (6):
- Sp7g00550
- SpUn0010_0020
- Sp6g06090
- Sp6g00370
- Sp2g00850
- Sp5g01940
